beta-Alanine metabolism in Leminorella richardii
Subsystem of 158841.3 (emmamglass/ProbioticsAndWomensHealth), a genome-scale metabolic model of Leminorella richardii. It holds 3 reactions and 3 genes.
The model file names no subsystems; reactions are grouped by the subsystem or pathway that their identifiers have in BiGG, VMH, KEGG or MetaCyc, so a group may be only a fragment of its pathway.
The model names genes by KEGG entries, such as lri:NCTC12151_01545. These are probably homologs, not this organism's own genes.

- beta-Alanine + ATP + Pantoate -> PAN + PPi + AMP + 2 H+ in the cytosol. Pantoate:Beta-Alanine Ligase (Amp-Forming) (EC 6.3.2.1), encoded by lri:NCTC12151_01545.
- 3-Hydroxypropanoyl-CoA <-> Acrylyl-CoA + H2O in the cytosol. 3-Hydroxypropionyl-CoA hydro-lyase (EC 4.2.1.116, 4.2.1.17), encoded by dex:HWD60_13890.
- Malonyl-CoA + H+ -> CO2 + Acetyl-CoA in the cytosol. Malonyl-CoA Decarboxylase (EC 4.1.1.9), encoded by sme:SMa0151.